# Thiamine metabolism - Scrofimicrobium appendicitidis
KEGG pathway sapp00730
Organism: Scrofimicrobium appendicitidis (Prokaryotes > Bacteria > Actinomycetota > Scrofimicrobium)
The steps and any description are KEGG's general ones. This genome's genes are matched to them by orthology.
Only part of this genome's gene assignments is listed here.
Class: Metabolism > Metabolism of cofactors and vitamins

Reactions:
Thiamin monophosphate => Thiamine. Thiamin monophosphate + H2O <=> Thiamine + Orthophosphate (R02135, EC 3.1.3.100). Catalysed by ribosome biogenesis GTPase / thiamine phosphate phosphatase: rsgA (SAC06_02680).
Thiamin diphosphate => Thiamin monophosphate. Thiamin diphosphate + H2O <=> Thiamin monophosphate + Orthophosphate (R00615, EC 3.6.1.-). Catalysed by ribosome biogenesis GTPase / thiamine phosphate phosphatase: rsgA.
D-Glyceraldehyde 3-phosphate + Pyruvate => 1-Deoxy-D-xylulose 5-phosphate. Pyruvate + D-Glyceraldehyde 3-phosphate <=> 1-Deoxy-D-xylulose 5-phosphate + CO2 (R05636, EC 2.2.1.7). Catalysed by 1-deoxy-D-xylulose-5-phosphate synthase: dxs (SAC06_05965).
